FAD biosynthesis in Novipirellula artificiosorum

Class: Cofactor biosynthesis. Proteins placed by automatic annotation (unreviewed entries).

Sub-pathway: FAD from FMN
Step 1 of 1: FAD synthase (EC 2.7.7.2); riboflavin kinase (EC 2.7.1.26). Genes: ribF (Poly41_04660, A0A5C6DZY2)
  FMN + ATP + H(+) = FAD + diphosphate [RHEA:17237]
  riboflavin + ATP = FMN + ADP + H(+) [RHEA:14357]
